Aak1
Organism: Rattus norvegicus (translated from human by orthology)
Modification: phosphorylation

Substrates and sites (the sources may list a subunit or partner of the modifying enzyme):
Ap1m1: Thr144 [SIGNOR; PMID 11877461]
Ap2m1: Thr156 [HPRD, PhosphoSite, SIGNOR, Sparser, phosphoELM; PMID 11877461, 31905947, 34315807, 11877457]; Thr156 [SIGNOR; PMID 11877461]
Numb: Thr102 [SIGNOR; PMID 18657069]